Purine salvage in Prescottella equi DSSKP-R-001

Genome GCF_003013675.1 (Actinomycetota); 3 of 5 orthologous groups present.

- XapA, Purine nucleoside phosphorylase (COG0005; EC 2.4.2.1): C7H75_RS17905 (WP_022597207.1, 261 aa)
  (1) a purine D-ribonucleoside + phosphate = a purine nucleobase + alpha-D-ribose 1-phosphate. (2) a purine 2'-deoxy-D-ribonucleoside + phosphate = a purine nucleobase + 2-deoxy-alpha-D-ribose 1-phosphate
- Apt, Adenine/guanine phosphoribosyltransferases (COG0503; EC 2.4.2.7): C7H75_RS11470 (WP_013415861.1, 188 aa)
  AMP + diphosphate = 5-phospho-alpha-D-ribose 1-diphosphate + adenine
- HptA, Hypoxanthine-guanine phosphoribosyltransferase (COG0634; EC 2.4.2.8): C7H75_RS03110 (WP_005515752.1, 184 aa)
  IMP + diphosphate = hypoxanthine + 5-phospho-alpha-D-ribose 1-diphosphate
Not found in this genome: DeoD (COG0813), Hpt1 (COG2236)
